Polyketide sugar unit biosynthesis - Rhodophyticola sp. CCM32
KEGG pathway boo00523
Organism: Rhodophyticola sp. CCM32 (Prokaryotes > Bacteria > Alphaproteobacteria > Rhodophyticola)
Projected from a reference pathway through KEGG orthologs, so not all of it need apply to this organism.
Class: Metabolism > Metabolism of terpenoids and polyketides

dTDP-L-Rha biosynthesis, Glc-1P => dTDP-L-Rha (module M00793, complete in this genome)
1. D-Glucose 1-phosphate => dTDP-glucose. dTTP + D-Glucose 1-phosphate <=> Diphosphate + dTDP-glucose (R02328, EC 2.7.7.24). Catalysed by glucose-1-phosphate thymidylyltransferase: rfbA (E2K80_15690).
2. dTDP-glucose => dTDP-4-oxo-6-deoxy-D-glucose. dTDP-glucose <=> dTDP-4-oxo-6-deoxy-D-glucose + H2O (R06513, EC 4.2.1.46). Catalysed by dTDP-glucose 4,6-dehydratase: rfbB (E2K80_15700).
3. dTDP-4-oxo-6-deoxy-D-glucose <=> dTDP-4-dehydro-beta-L-rhamnose (R06514, EC 5.1.3.13). Catalysed by dTDP-4-dehydrorhamnose 3,5-epimerase: rfbC (E2K80_15705).
4. dTDP-4-dehydro-beta-L-rhamnose => dTDP-L-rhamnose. dTDP-L-rhamnose + NADP+ <=> dTDP-4-dehydro-beta-L-rhamnose + NADPH + H+ (R02777, EC 1.1.1.133). Catalysed by dTDP-4-dehydrorhamnose reductase: rfbD (E2K80_15695).

Modules complete in this genome
  dTDP-L-Rha biosynthesis, Glc-1P => dTDP-L-Rha (M00793)
